Path2Models BMID000000141627: Glycerolipid metabolism
Organism: Anopheles gambiae str. PEST
16 reactions and 55 genes.
The model assigns no subsystems; reactions are grouped by the KEGG pathway of their KEGG reaction, so a group may be only a fragment of its pathway. Arrows are two-way because the pipeline did not curate directions.

1. ATP:(R)-glycerate 3-phosphotransferase, EC 2.7.1.31
   H(+) + 3-phospho-D-glycerate + ADP <=> D-glycerate + ATP  (intracellular)
   Genes: AgaP_AGAP007988 or MetaCyc_GDCH_20706_MONOMER

2. D-Glyceraldehyde:NAD+ oxidoreductase, EC 1.2.1.3
   H2O + D-glyceraldehyde + NAD(+) <=> 2 H(+) + NADH(2-) + D-glycerate  (intracellular)
   Genes: AgaP_AGAP000881 or AgaP_AGAP003578 or AgaP_AGAP003652 or MetaCyc_GDCH_28561_MONOMER or MetaCyc_GDCH_28650_MONOMER

3. Glycerol:NAD+ oxidoreductase, EC 1.1.1.1, 1.1.1.2, 1.1.1.21, 1.1.1.6, 1.1.1.72
   H(+) + NADH(2-) + D-glyceraldehyde <=> NAD(+) + alditol  (intracellular)
   Genes: AgaP_AGAP011050 or AgaP_AGAP011051

4. ATP:glycerol 3-phosphotransferase, EC 2.7.1.30
   H(+) + sn-glycerol 3-phosphate(2-) + ADP <=> ATP + alditol  (intracellular)
   Genes: AgaP_AGAP001563 or AgaP_AGAP003464 or AgaP_AGAP006778 or MetaCyc_GDCH_33289_MONOMER or MetaCyc_GDCH_25968_MONOMER or MetaCyc_GDCH_28407_MONOMER or MetaCyc_GDCH_32394_MONOMER

5. Glycerol:NADP+ oxidoreductase, EC 1.1.1.1, 1.1.1.2, 1.1.1.21, 1.1.1.72
   H(+) + D-glyceraldehyde + NADPH <=> NADP(+) + alditol  (intracellular)
   Genes: AgaP_AGAP011050 or AgaP_AGAP011051

6. sn-glycerol-3-phosphate phosphohydrolase, EC 3.1.3.21
   H2O + sn-glycerol 3-phosphate(2-) <=> alditol + phosphate  (intracellular)
   Genes: AgaP_AGAP001563 or AgaP_AGAP003464 or AgaP_AGAP006778

7. 1-acylglycerol acylhydrolase, EC 3.1.1.23, 3.1.1.79
   H2O + a monoacylglycerol <=> H(+) + fatty acid anion + alditol  (intracellular)
   Genes: MetaCyc_GDCH_27207_MONOMER

8. triacylglycerol acylhydrolase, EC 3.1.1.3, 3.1.1.34, 3.1.1.79
   H2O + a triacylglycerol <=> H(+) + 1,2-diacyl-sn-glycerol + fatty acid anion  (intracellular)
   Genes: AgaP_AGAP007672 or AgaP_AGAP007843 or MetaCyc_GDCH_19602_MONOMER or MetaCyc_GDCH_18734_MONOMER or MetaCyc_GDCH_18733_MONOMER or MetaCyc_GDCH_25133_MONOMER or MetaCyc_GDCH_33396_MONOMER or MetaCyc_GDCH_27207_MONOMER

9. acyl-CoA:1,2-diacyl-sn-glycerol O-acyltransferase, EC 2.3.1.20
   CoA + a triacylglycerol <=> acyl-CoA + 1,2-diacyl-sn-glycerol  (intracellular)
   Genes: AgaP_AGAP007843 or AgaP_AGAP007672 or MetaCyc_GDCH_20510_MONOMER

10. 1,2-diacyl-sn-glycerol 3-phosphate phosphohydrolase, EC 3.1.3.4, 3.1.3.81
   1,2-diacyl-sn-glycerol + phosphate <=> a 1,2-diacylglycerol-3-phosphate + H2O  (intracellular)
   Genes: AgaP_AGAP007636 or AgaP_AGAP012445 or AgaP_AGAP000519 or AgaP_AGAP002226 or AgaP_AGAP004209 or AgaP_AGAP006762 or AgaP_AGAP006768 or MetaCyc_GDCH_19821_MONOMER or MetaCyc_GDCH_33355_MONOMER

11. acyl-CoA:1-acyl-sn-glycerol-3-phosphate 2-O-acyltransferase, EC 2.3.1.51
   a 1,2-diacylglycerol-3-phosphate + CoA <=> 1-acyl-sn-glycerol 3-phosphate + acyl-CoA  (intracellular)
   Genes: AgaP_AGAP002021 or AgaP_AGAP007113 or AgaP_AGAP009415 or MetaCyc_GDCH_22084_MONOMER or MetaCyc_GDCH_22261_MONOMER or MetaCyc_GDCH_26531_MONOMER or MetaCyc_GDCH_32759_MONOMER

12. ATP:acylglycerol 3-phosphotransferase, EC 2.7.1.94
   H(+) + 1-acyl-sn-glycerol 3-phosphate + ADP <=> a monoacylglycerol + ATP  (intracellular)
   Genes: AgaP_AGAP005825 or MetaCyc_GDCH_31311_MONOMER

13. 1,2-diacyl-sn-glycerol acylhydrolase, EC 3.1.1.-, 3.1.1.3, 3.1.1.79
   H2O + 1,2-diacyl-sn-glycerol <=> H(+) + a monoacylglycerol + fatty acid anion  (intracellular)
   Genes: AgaP_AGAP007672 or MetaCyc_GDCH_27207_MONOMER

14. acyl-CoA:sn-glycerol-3-phosphate 1-O-acyltransferase, EC 2.3.1.15
   CoA + 1-acyl-sn-glycerol 3-phosphate <=> acyl-CoA + sn-glycerol 3-phosphate(2-)  (intracellular)
   Genes: AgaP_AGAP002084 or AgaP_AGAP003687 or MetaCyc_GDCH_26606_MONOMER or MetaCyc_GDCH_28696_MONOMER

15. ATP:1,2-diacylglycerol 3-phosphotransferase, EC 2.7.1.107
   H(+) + a 1,2-diacylglycerol-3-phosphate + ADP <=> ATP + 1,2-diacyl-sn-glycerol  (intracellular)
   Genes: AgaP_AGAP000519 or AgaP_AGAP002226 or AgaP_AGAP004209 or AgaP_AGAP006762 or AgaP_AGAP006768 or AgaP_AGAP007636 or AgaP_AGAP012445 or MetaCyc_GDCH_27713_MONOMER or MetaCyc_GDCH_32632_MONOMER or MetaCyc_GDCH_31311_MONOMER or MetaCyc_GDCH_19087_MONOMER or MetaCyc_GDCH_26784_MONOMER or MetaCyc_GDCH_29363_MONOMER or MetaCyc_GDCH_32377_MONOMER or MetaCyc_GDCH_32384_MONOMER

16. Digalactosyl-diacylglycerol galactohydrolase, EC 3.2.1.22
   3-[alpha-D-galactosyl-(1->6)-beta-D-galactosyl]-1,2-diacyl-sn-glycerol + H2O <=> D-galactopyranose + 1,2-diacyl-3-beta-D-galactosyl-sn-glycerol  (intracellular)
   Genes: AgaP_AGAP005846